L-valine biosynthesis in Thermochaetoides thermophila DSM 1495

Class: Amino-acid biosynthesis. Proteins placed by automatic annotation (unreviewed entries).

Sub-pathway: L-valine from pyruvate
Step 1 of 4: acetolactate synthase (EC 2.2.1.6). Genes: CTHT_0031330 (G0S4K5)
  2 pyruvate + H(+) = (2S)-2-acetolactate + CO2 [RHEA:25249]
Step 2 of 4: ketol-acid reductoisomerase (NADP(+)) (EC 1.1.1.86); ketol-acid reductoisomerase [NAD(P)(+)] (EC 1.1.1.383). Genes: CTHT_0051680 (G0SDG3)
  (2R)-2,3-dihydroxy-3-methylbutanoate + NADP(+) = (2S)-2-acetolactate + NADPH + H(+) [RHEA:22068]
  (2R,3R)-2,3-dihydroxy-3-methylpentanoate + NADP(+) = (S)-2-ethyl-2-hydroxy-3-oxobutanoate + NADPH + H(+) [RHEA:13493]
Step 3 of 4: dihydroxy-acid dehydratase (EC 4.2.1.9). Genes: CTHT_0068400 (G0SH22)
  (2R)-2,3-dihydroxy-3-methylbutanoate = 3-methyl-2-oxobutanoate + H2O [RHEA:24809]
  (2R,3R)-2,3-dihydroxy-3-methylpentanoate = (S)-3-methyl-2-oxopentanoate + H2O [RHEA:27694]

Not placed at a step:
Other members. Genes: CTHT_0008710 (G0S046)
